O-Antigen nucleotide sugar biosynthesis - Methylobacterium radiodurans
KEGG pathway meti00541
Organism: Methylobacterium radiodurans (Prokaryotes > Bacteria > Alphaproteobacteria > Methylobacterium)
Genes are placed on KEGG's reference pathway by orthology. The organism may not use every step.
Class: Metabolism > Glycan biosynthesis and metabolism

## dTDP-L-Rha biosynthesis, Glc-1P => dTDP-L-Rha (module M00793, complete in this genome)
1) D-Glucose 1-phosphate => dTDP-glucose. dTTP + D-Glucose 1-phosphate <=> Diphosphate + dTDP-glucose (R02328, EC 2.7.7.24). Catalysed by glucose-1-phosphate thymidylyltransferase: rfbA (DK427_10550).
2) dTDP-glucose => dTDP-4-oxo-6-deoxy-D-glucose. dTDP-glucose <=> dTDP-4-oxo-6-deoxy-D-glucose + H2O (R06513, EC 4.2.1.46). Catalysed by dTDP-glucose 4,6-dehydratase: rfbB (DK427_10540).
3) dTDP-4-oxo-6-deoxy-D-glucose <=> dTDP-4-dehydro-beta-L-rhamnose (R06514, EC 5.1.3.13). Catalysed by dTDP-4-dehydrorhamnose 3,5-epimerase: DK427_00595, rfbC (DK427_10535).
4) dTDP-4-dehydro-beta-L-rhamnose => dTDP-L-rhamnose. dTDP-L-rhamnose + NADP+ <=> dTDP-4-dehydro-beta-L-rhamnose + NADPH + H+ (R02777, EC 1.1.1.133). Catalysed by dTDP-4-dehydrorhamnose reductase: DK427_16660, rfbD (DK427_10545).

## CDP-Tyv biosynthesis, Glc-1P => CDP-Par => CDP-Tyv (module M01029, partly present)
1) D-Glucose 1-phosphate <=> CDP-glucose. CTP + D-Glucose 1-phosphate <=> Diphosphate + CDP-glucose (R00956, EC 2.7.7.33). Catalysed by glucose-1-phosphate cytidylyltransferase: rfbF (DK427_00600).
2) CDP-glucose => CDP-4-dehydro-6-deoxy-D-glucose. CDP-glucose <=> CDP-4-dehydro-6-deoxy-D-glucose + H2O (R02426, EC 4.2.1.45). Catalysed by CDP-glucose 4,6-dehydratase: rfbG (DK427_00605).
3) CDP-4-dehydro-6-deoxy-D-glucose => CDP-4-dehydro-3,6-dideoxy-D-glucose. CDP-4-dehydro-3,6-dideoxy-D-glucose + NAD+ + H2O <=> CDP-4-dehydro-6-deoxy-D-glucose + NADH + H+ (R03391, EC 1.17.1.1). Catalysed by CDP-4-dehydro-6-deoxyglucose reductase, E1: DK427_00575. Alternatively: CDP-4-dehydro-3,6-dideoxy-D-glucose + NADP+ + H2O <=> CDP-4-dehydro-6-deoxy-D-glucose + NADPH + H+ (R03392, EC 1.17.1.1). Catalysed by CDP-4-dehydro-6-deoxyglucose reductase, E1: DK427_00575.
4) CDP-4-dehydro-3,6-dideoxy-D-glucose => CDP-3,6-dideoxy-D-glucose. Reaction R04265. No gene is listed for this step.
5) CDP-3,6-dideoxy-D-glucose <=> CDP-3,6-dideoxy-D-mannose (R04266, EC 5.1.3.10). Catalysed by CDP-paratose 2-epimerase: DK427_15050.

## Further reactions
* UDP-glucose => UDP-glucuronate. UDP-glucose + H2O + 2 NAD+ <=> UDP-glucuronate + 2 NADH + 2 H+ (R00286, EC 1.1.1.22). Catalysed by UDPglucose 6-dehydrogenase: DK427_24020, DK427_25690.
* UDP-N-acetyl-alpha-D-glucosamine => UDP-N-acetyl-2-amino-2-deoxy-D-glucuronate. UDP-N-acetyl-alpha-D-glucosamine + 2 NAD+ + H2O <=> UDP-N-acetyl-2-amino-2-deoxy-D-glucuronate + 2 NADH + 2 H+ (R00421, EC 1.1.1.136). Catalysed by UDP-N-acetyl-D-glucosamine dehydrogenase: DK427_01480.
* GDP-4-dehydro-6-deoxy-D-mannose => GDP-L-fucose. GDP-L-fucose + NADP+ <=> GDP-4-dehydro-6-deoxy-D-mannose + NADPH + H+ (R05692, EC 1.1.1.271). Catalysed by GDP-L-fucose synthase: DK427_00645.
* D-Mannose 1-phosphate <=> GDP-mannose. GTP + D-Mannose 1-phosphate <=> Diphosphate + GDP-mannose (R00885, EC 2.7.7.13). Catalysed by mannose-1-phosphate guanylyltransferase / mannose-6-phosphate isomerase: DK427_13130, DK427_22815.
* D-Glucose 1-phosphate <=> UDP-glucose. UTP + D-Glucose 1-phosphate <=> Diphosphate + UDP-glucose (R00289, EC 2.7.7.9). Catalysed by UTP--glucose-1-phosphate uridylyltransferase: DK427_11960.
* N-Acetyl-alpha-D-glucosamine 1-phosphate => UDP-N-acetyl-alpha-D-glucosamine. UTP + N-Acetyl-alpha-D-glucosamine 1-phosphate <=> Diphosphate + UDP-N-acetyl-alpha-D-glucosamine (R00416, EC 2.7.7.23). Catalysed by bifunctional UDP-N-acetylglucosamine pyrophosphorylase / glucosamine-1-phosphate N-acetyltransferase: glmU (DK427_17810).

## Other genes on the map
* galE (DK427_11955): UDP-glucose 4-epimerase GalE [K01784; EC 5.1.3.2]
* DK427_00590: hypothetical protein [K01784; EC 5.1.3.2]
* DK427_22775: epimerase [K01784; EC 5.1.3.2]
* glf (DK427_16650): UDP-galactopyranose mutase [K01854; EC 5.4.99.9]
* DK427_21005: NAD-dependent dehydratase [K08679; EC 5.1.3.6]

## Modules complete in this genome
* dTDP-L-Rha biosynthesis, Glc-1P => dTDP-L-Rha (M00793)
